L-arginine biosynthesis in Ophiocordyceps unilateralis

Class: Amino-acid biosynthesis. Proteins placed by automatic annotation (unreviewed entries).

Sub-pathway: L-arginine from L-ornithine and carbamoyl phosphate
Step 3 of 3: argininosuccinate lyase (EC 4.3.2.1). Genes: XA68_13023 (A0A2A9PCK2)
  2-(N(omega)-L-arginino)succinate = fumarate + L-arginine [RHEA:24020]

Sub-pathway: N(2)-acetyl-L-ornithine from L-glutamate
Step 1 of 4: amino-acid N-acetyltransferase (EC 2.3.1.1). Genes: XA68_12381 (A0A2A9PP87)
  L-glutamate + acetyl-CoA = N-acetyl-L-glutamate + CoA + H(+) [RHEA:24292]
Step 1 of 4: amino-acid N-acetyltransferase (EC 2.3.1.1); glutamate N-acetyltransferase (EC 2.3.1.35). Genes: XA68_17022 (A0A2A9P3W7)
  L-glutamate + acetyl-CoA = N-acetyl-L-glutamate + CoA + H(+) [RHEA:24292]
  N(2)-acetyl-L-ornithine + L-glutamate = N-acetyl-L-glutamate + L-ornithine [RHEA:15349]
Step 2 of 4: acetylglutamate kinase (EC 2.7.2.8). Genes: XA68_14270 (A0A2A9PLA0)
  N-acetyl-L-glutamate + ATP = N-acetyl-L-glutamyl 5-phosphate + ADP [RHEA:14629]

Not placed at a step:
Other members. Genes: XA68_16417 (A0A2A9P572), XA68_16042 (A0A2A9P7B6)
